Organism: Streptococcus cuniculi. Proteins placed by automatic annotation (unreviewed entries).

Member: glucose-6-phosphate isomerase (EC 5.3.1.9). Genes: pgi (BU202_07670, A0A1Q8E6V0)
  alpha-D-glucose 6-phosphate = beta-D-fructose 6-phosphate [RHEA:11816]
Member: triose-phosphate isomerase (EC 5.3.1.1). Genes: tpiA (BU202_05940, A0A1Q8E895), BU202_03045 (A0A1Q8E9Z3)
  D-glyceraldehyde 3-phosphate = dihydroxyacetone phosphate [RHEA:18585]
Member: L-serine ammonia-lyase (EC 4.3.1.17). Genes: BU202_07215 (A0A1Q8E6M5)
  L-serine = pyruvate + NH4(+) [RHEA:19169]

Pathway: gluconeogenesis (carbohydrate biosynthesis) in Streptococcus cuniculi.
